Fatty acid degradation - Carica papaya (papaya)
KEGG pathway cpap00071
Organism: Carica papaya (papaya) (Eukaryotes > Plants > Eudicots > Papaya family)
Derived from the reference map by orthology, which does not show that the pathway is active here.
Class: Metabolism > Lipid metabolism

beta-Oxidation (module M00087, complete in this genome):
Step 1: Palmitoyl-CoA => trans-Hexadec-2-enoyl-CoA. Palmitoyl-CoA + FAD <=> trans-Hexadec-2-enoyl-CoA + FADH2 (R01279, EC 1.3.3.6, 1.3.8.7). Catalysed by acyl-CoA oxidase: 110811431, 110815050, ACX2 (110818931), ACX4 (110820935); acyl-CoA dehydrogenase: IBR3 (110815047).
Step 2: trans-Hexadec-2-enoyl-CoA <=> (S)-3-Hydroxyhexadecanoyl-CoA. (S)-3-Hydroxyhexadecanoyl-CoA <=> trans-Hexadec-2-enoyl-CoA + H2O (R04738, EC 4.2.1.17). Catalysed by enoyl-CoA hydratase: ECHIA (110808506); enoyl-CoA hydratase/3-hydroxyacyl-CoA dehydrogenase: MFP2 (110819879).
Step 3: (S)-3-Hydroxyhexadecanoyl-CoA <=> 3-Oxopalmitoyl-CoA. (S)-3-Hydroxyhexadecanoyl-CoA + NAD+ <=> 3-Oxopalmitoyl-CoA + NADH + H+ (R04737, EC 1.1.1.211, 1.1.1.35). Catalysed by enoyl-CoA hydratase/3-hydroxyacyl-CoA dehydrogenase: MFP2.
Step 4: 3-Oxopalmitoyl-CoA <=> Tetradecanoyl-CoA + Acetyl-CoA. Tetradecanoyl-CoA + Acetyl-CoA <=> CoA + 3-Oxopalmitoyl-CoA (R03991, EC 2.3.1.16). Catalysed by acetyl-CoA acyltransferase 1: PKT4 (110813975), KAT5 (110821723).
Step 5: Tetradecanoyl-CoA => trans-Tetradec-2-enoyl-CoA. Tetradecanoyl-CoA + FAD <=> trans-Tetradec-2-enoyl-CoA + FADH2 (R03990, EC 1.3.3.6, 1.3.8.7). Catalysed by acyl-CoA oxidase: 110811431, 110815050, ACX2, ACX4; acyl-CoA dehydrogenase: IBR3.
Step 6: trans-Tetradec-2-enoyl-CoA <=> (S)-3-Hydroxytetradecanoyl-CoA. (S)-3-Hydroxytetradecanoyl-CoA <=> trans-Tetradec-2-enoyl-CoA + H2O (R04740, EC 4.2.1.17). Catalysed by enoyl-CoA hydratase: ECHIA; enoyl-CoA hydratase/3-hydroxyacyl-CoA dehydrogenase: MFP2.
Step 7: (S)-3-Hydroxytetradecanoyl-CoA <=> 3-Oxotetradecanoyl-CoA. (S)-3-Hydroxytetradecanoyl-CoA + NAD+ <=> 3-Oxotetradecanoyl-CoA + NADH (R04739, EC 1.1.1.211, 1.1.1.35). Catalysed by enoyl-CoA hydratase/3-hydroxyacyl-CoA dehydrogenase: MFP2.
Step 8: 3-Oxotetradecanoyl-CoA <=> Lauroyl-CoA + Acetyl-CoA. Lauroyl-CoA + Acetyl-CoA <=> CoA + 3-Oxotetradecanoyl-CoA (R03858, EC 2.3.1.16). Catalysed by acetyl-CoA acyltransferase 1: PKT4, KAT5.
Step 9: Lauroyl-CoA => 2-trans-Dodecenoyl-CoA. Lauroyl-CoA + FAD <=> 2-trans-Dodecenoyl-CoA + FADH2 (R03857, EC 1.3.3.6, 1.3.8.7). Catalysed by acyl-CoA oxidase: 110811431, 110815050, ACX2, ACX4; acyl-CoA dehydrogenase: IBR3.
Step 10: 2-trans-Dodecenoyl-CoA <=> (S)-3-Hydroxydodecanoyl-CoA. (S)-3-Hydroxydodecanoyl-CoA <=> 2-trans-Dodecenoyl-CoA + H2O (R04170, EC 4.2.1.17). Catalysed by enoyl-CoA hydratase: ECHIA; enoyl-CoA hydratase/3-hydroxyacyl-CoA dehydrogenase: MFP2.
Step 11: (S)-3-Hydroxydodecanoyl-CoA <=> 3-Oxododecanoyl-CoA. (S)-3-Hydroxydodecanoyl-CoA + NAD+ <=> 3-Oxododecanoyl-CoA + NADH + H+ (R04741, EC 1.1.1.211, 1.1.1.35). Catalysed by enoyl-CoA hydratase/3-hydroxyacyl-CoA dehydrogenase: MFP2.
Step 12: 3-Oxododecanoyl-CoA <=> Decanoyl-CoA + Acetyl-CoA. Decanoyl-CoA + Acetyl-CoA <=> CoA + 3-Oxododecanoyl-CoA (R04742, EC 2.3.1.16). Catalysed by acetyl-CoA acyltransferase 1: PKT4, KAT5.
Step 13: Decanoyl-CoA => trans-Dec-2-enoyl-CoA. Decanoyl-CoA + FAD <=> trans-Dec-2-enoyl-CoA + FADH2 (R04754, EC 1.3.3.6, 1.3.8.7). Catalysed by acyl-CoA oxidase: 110811431, 110815050, ACX2, ACX4; acyl-CoA dehydrogenase: IBR3.
Step 14: trans-Dec-2-enoyl-CoA <=> (S)-Hydroxydecanoyl-CoA. (S)-Hydroxydecanoyl-CoA <=> trans-Dec-2-enoyl-CoA + H2O (R04744, EC 4.2.1.17). Catalysed by enoyl-CoA hydratase: ECHIA; enoyl-CoA hydratase/3-hydroxyacyl-CoA dehydrogenase: MFP2.
Step 15: (S)-Hydroxydecanoyl-CoA <=> 3-Oxodecanoyl-CoA. (S)-Hydroxydecanoyl-CoA + NAD+ <=> 3-Oxodecanoyl-CoA + NADH + H+ (R04743, EC 1.1.1.211, 1.1.1.35). Catalysed by enoyl-CoA hydratase/3-hydroxyacyl-CoA dehydrogenase: MFP2.
Step 16: 3-Oxodecanoyl-CoA <=> Octanoyl-CoA + Acetyl-CoA. Octanoyl-CoA + Acetyl-CoA <=> CoA + 3-Oxodecanoyl-CoA (R03778, EC 2.3.1.16). Catalysed by acetyl-CoA acyltransferase 1: PKT4, KAT5.
Step 17: Octanoyl-CoA => trans-Oct-2-enoyl-CoA. Octanoyl-CoA + FAD <=> trans-Oct-2-enoyl-CoA + FADH2 (R03777, EC 1.3.3.6, 1.3.8.7). Catalysed by acyl-CoA oxidase: 110811431, 110815050, ACX2, ACX4; acyl-CoA dehydrogenase: IBR3.
Step 18: trans-Oct-2-enoyl-CoA <=> (S)-3-Hydroxyoctanoyl-CoA. (S)-3-Hydroxyoctanoyl-CoA <=> trans-Oct-2-enoyl-CoA + H2O (R04746, EC 4.2.1.17). Catalysed by enoyl-CoA hydratase: ECHIA; enoyl-CoA hydratase/3-hydroxyacyl-CoA dehydrogenase: MFP2.
Step 19: (S)-3-Hydroxyoctanoyl-CoA <=> 3-Oxooctanoyl-CoA. (S)-3-Hydroxyoctanoyl-CoA + NAD+ <=> 3-Oxooctanoyl-CoA + NADH + H+ (R04745, EC 1.1.1.211, 1.1.1.35). Catalysed by enoyl-CoA hydratase/3-hydroxyacyl-CoA dehydrogenase: MFP2.
Step 20: 3-Oxooctanoyl-CoA <=> Hexanoyl-CoA + Acetyl-CoA. Hexanoyl-CoA + Acetyl-CoA <=> CoA + 3-Oxooctanoyl-CoA (R04747, EC 2.3.1.16). Catalysed by acetyl-CoA acyltransferase 1: PKT4, KAT5.
Step 21: Hexanoyl-CoA => trans-Hex-2-enoyl-CoA. Hexanoyl-CoA + FAD <=> trans-Hex-2-enoyl-CoA + FADH2 (R04751, EC 1.3.3.6, 1.3.8.7). Catalysed by acyl-CoA oxidase: 110811431, 110815050, ACX2, ACX4; acyl-CoA dehydrogenase: IBR3.
Step 22: trans-Hex-2-enoyl-CoA <=> (S)-Hydroxyhexanoyl-CoA. (S)-Hydroxyhexanoyl-CoA <=> trans-Hex-2-enoyl-CoA + H2O (R04749, EC 4.2.1.17). Catalysed by enoyl-CoA hydratase: ECHIA; enoyl-CoA hydratase/3-hydroxyacyl-CoA dehydrogenase: MFP2.
Step 23: (S)-Hydroxyhexanoyl-CoA <=> 3-Oxohexanoyl-CoA. (S)-Hydroxyhexanoyl-CoA + NAD+ <=> 3-Oxohexanoyl-CoA + NADH + H+ (R04748, EC 1.1.1.211, 1.1.1.35). Catalysed by enoyl-CoA hydratase/3-hydroxyacyl-CoA dehydrogenase: MFP2.
Step 24: 3-Oxohexanoyl-CoA <=> Butanoyl-CoA + Acetyl-CoA. Acetyl-CoA + Butanoyl-CoA <=> CoA + 3-Oxohexanoyl-CoA (R01177, EC 2.3.1.16, 2.3.1.9). Catalysed by acetyl-CoA C-acetyltransferase: 110806540, AACT1 (110817825); acetyl-CoA acyltransferase 1: PKT4, KAT5.
Step 25: Butanoyl-CoA => Crotonoyl-CoA. Butanoyl-CoA + FAD <=> FADH2 + Crotonoyl-CoA (R01175, EC 1.3.3.6, 1.3.8.7). Catalysed by acyl-CoA oxidase: 110811431, 110815050, ACX2, ACX4; acyl-CoA dehydrogenase: IBR3.
Step 26: Crotonoyl-CoA <=> (S)-3-Hydroxybutanoyl-CoA. (S)-3-Hydroxybutanoyl-CoA <=> Crotonoyl-CoA + H2O (R03026, EC 4.2.1.17). Catalysed by enoyl-CoA hydratase: ECHIA; enoyl-CoA hydratase/3-hydroxyacyl-CoA dehydrogenase: MFP2.
Step 27: (S)-3-Hydroxybutanoyl-CoA <=> Acetoacetyl-CoA. (S)-3-Hydroxybutanoyl-CoA + NAD+ <=> Acetoacetyl-CoA + NADH + H+ (R01975, EC 1.1.1.35). Catalysed by enoyl-CoA hydratase/3-hydroxyacyl-CoA dehydrogenase: MFP2.
Step 28: Acetoacetyl-CoA <=> Acetyl-CoA. 2 Acetyl-CoA <=> CoA + Acetoacetyl-CoA (R00238, EC 2.3.1.16, 2.3.1.9). Catalysed by acetyl-CoA C-acetyltransferase: 110806540, AACT1; acetyl-CoA acyltransferase 1: PKT4, KAT5.

Further reactions:
- Hexadecanoic acid <=> Palmitoyl-CoA. ATP + Hexadecanoic acid + CoA <=> AMP + Palmitoyl-CoA + Diphosphate (R01280, EC 6.2.1.3). Catalysed by long-chain-fatty-acid---CoA ligase: AAE15 (110807931), LACS8 (110808723), LACS4 (110812363), LACS9 (110813520), LACS2 (110813779), LACS7 (110815477), 110819544, 110821705.
- cis,cis-3,6-Dodecadienoyl-CoA <=> trans,cis-Lauro-2,6-dienoyl-CoA (R04756, EC 5.3.3.8). Catalysed by Delta3-Delta2-enoyl-CoA isomerase: 110815865, ECI1 (110824170).
- Primary alcohol <=> Aldehyde. Primary alcohol + NAD+ <=> Aldehyde + NADH + H+ (R00623, EC 1.1.1.1). Catalysed by alcohol dehydrogenase: 110807568; S-(hydroxymethyl)glutathione dehydrogenase / alcohol dehydrogenase: HOT5 (110811545), 110816787, 110818107, 110818168, 110818205; alcohol dehydrogenase class-P: 110807568, ADH1 (110815235), 110816159, 110821719, 110826119.
- Aldehyde <=> Fatty acid. Aldehyde + NAD+ + H2O <=> Fatty acid + NADH + H+ (R00631, EC 1.2.1.3). Catalysed by aldehyde dehydrogenase (NAD+): ALDH2B4 (110809363), 110811870, 110813141, ALDH3H1 (110813549), ALDH22A1 (110821535), ALDH3F1 (110822516), 110826078; aldehyde dehydrogenase family 7 member A1: ALDH7B4 (110818468).
- Fatty acid => omega-Hydroxy fatty acid. Fatty acid + Oxygen + [Reduced NADPH---hemoprotein reductase] <=> omega-Hydroxy fatty acid + [Oxidized NADPH---hemoprotein reductase] + H2O (R01348, EC 1.14.14.80). Catalysed by long-chain fatty acid omega-monooxygenase: CYP86A1 (110810038); long-chain fatty acid omega-monooxygenase: CYP704B1 (110825812).

Modules complete in this genome:
- beta-Oxidation, acyl-CoA synthesis (M00086)
- beta-Oxidation (M00087)
